A KEGG organism pathway
Organism: Paraburkholderia graminis (Prokaryotes > Bacteria > Betaproteobacteria > Paraburkholderia)
The steps and any description are KEGG's general ones. This genome's genes are matched to them by orthology.

## Reactions
* UDP-glucose => UDP-glucuronate. UDP-glucose + H2O + 2 NAD+ <=> UDP-glucuronate + 2 NADH + 2 H+ (R00286, EC 1.1.1.22). Catalysed by UDPglucose 6-dehydrogenase: CUJ91_13400.
* D-Glucuronate <=> L-Gulonate. L-Gulonate + NADP+ <=> D-Glucuronate + NADPH + H+ (R01481, EC 1.1.1.2). Catalysed by alcohol dehydrogenase (NADP+): CUJ91_10630.
* L-Gulonate <=> L-Gulono-1,4-lactone. L-Gulono-1,4-lactone + H2O <=> L-Gulonate (R02933, EC 3.1.1.17). Catalysed by gluconolactonase: CUJ91_28430, CUJ91_28655, CUJ91_33895.
* L-Galactose => L-Galactono-1,4-lactone. L-Galactose + NAD+ <=> L-Galactono-1,4-lactone + NADH + H+ (R07675, EC 1.1.1.122). Catalysed by D-threo-aldose 1-dehydrogenase: CUJ91_30400.
* D-Glucuronolactone <=> D-Glucarate. D-Glucuronolactone + NAD+ + 2 H2O <=> D-Glucarate + NADH + H+ (R02957, EC 1.2.1.3). Catalysed by aldehyde dehydrogenase (NAD+): CUJ91_04375, CUJ91_09170, CUJ91_09680, CUJ91_19215, CUJ91_19455, CUJ91_19750, CUJ91_31550.
* D-Glucarate <=> 5-Dehydro-4-deoxy-D-glucarate. D-Glucarate <=> 5-Dehydro-4-deoxy-D-glucarate + H2O (R02752, EC 4.2.1.40). Catalysed by glucarate dehydratase: CUJ91_05605, gudD (CUJ91_28955).
* 5-Dehydro-4-deoxy-D-glucarate <=> 2,5-Dioxopentanoate. 5-Dehydro-4-deoxy-D-glucarate <=> 2,5-Dioxopentanoate + H2O + CO2 (R02279, EC 4.2.1.41). Catalysed by 5-dehydro-4-deoxyglucarate dehydratase: kdgD (CUJ91_25815), kdgD (CUJ91_28950).
* 2,5-Dioxopentanoate <=> 2-Oxoglutarate. 2,5-Dioxopentanoate + NADP+ + H2O <=> 2-Oxoglutarate + NADPH + H+ (R00264, EC 1.2.1.26, 1.2.1.3). Catalysed by aldehyde dehydrogenase (NAD+): CUJ91_04375, CUJ91_09170, CUJ91_09680, CUJ91_19215, CUJ91_19455, CUJ91_19750, CUJ91_31550; 2,5-dioxopentanoate dehydrogenase: CUJ91_25840, CUJ91_31445.
* 5-Dehydro-4-deoxy-D-glucarate <=> 2-Hydroxy-3-oxopropanoate + Pyruvate. 5-Dehydro-4-deoxy-D-glucarate <=> Pyruvate + 2-Hydroxy-3-oxopropanoate (R02754, EC 4.1.2.20). Catalysed by 2-dehydro-3-deoxyglucarate aldolase: CUJ91_00655, CUJ91_25845.
* 2-Hydroxy-3-oxopropanoate + Pyruvate <=> 2-Dehydro-3-deoxy-D-glucarate (R03277, EC 4.1.2.20). Catalysed by 2-dehydro-3-deoxyglucarate aldolase: CUJ91_00655, CUJ91_25845.
* D-Glucarate <=> 2-Dehydro-3-deoxy-D-glucarate. D-Glucarate <=> 2-Dehydro-3-deoxy-D-glucarate + H2O (R08056, EC 4.2.1.40). Catalysed by glucarate dehydratase: CUJ91_05605, gudD.
* L-Lyxonate => 2-Dehydro-3-deoxy-L-arabinonate. L-Lyxonate <=> 2-Dehydro-3-deoxy-L-arabinonate + H2O (R12761, EC 4.2.1.176). Catalysed by L-lyxonate dehydratase: CUJ91_33860.
* 2-Dehydro-3-deoxy-L-arabinonate <=> 2,5-Dioxopentanoate. 2-Dehydro-3-deoxy-L-arabinonate <=> 2,5-Dioxopentanoate + H2O (R02278, EC 4.2.1.43). Catalysed by 2-keto-3-deoxy-L-arabinonate dehydratase: CUJ91_27135.
* D-Galacturonate => D-Galactaro-1,5-lactone. D-Galacturonate + NAD+ <=> D-Galactaro-1,5-lactone + NADH + H+ (R10841, EC 1.1.1.203). Catalysed by uronate dehydrogenase: CUJ91_25805, CUJ91_25870, CUJ91_26730.
* D-Galactaro-1,4-lactone <=> 5-Dehydro-4-deoxy-D-glucarate (R10847, EC 5.5.1.27). Catalysed by D-galactarolactone cycloisomerase: CUJ91_31590.
* L-Arabinono-1,4-lactone <=> L-Arabinonate. L-Arabinono-1,4-lactone + H2O <=> L-Arabinonate (R02526, EC 3.1.1.15). Catalysed by L-arabinonolactonase: CUJ91_15395.
* L-Arabinonate <=> 2-Dehydro-3-deoxy-L-arabinonate. L-Arabinonate <=> 2-Dehydro-3-deoxy-L-arabinonate + H2O (R02522, EC 4.2.1.25). Catalysed by L-arabonate dehydrase: CUJ91_18120.
* D-Galactarate <=> 5-Dehydro-4-deoxy-D-glucarate. D-Galactarate <=> 5-Dehydro-4-deoxy-D-glucarate + H2O (R05608, EC 4.2.1.42). Catalysed by galactarate dehydratase: garD (CUJ91_25810).

Name of this pathway: Ascorbate and aldarate metabolism - Paraburkholderia graminis
KEGG pathway pgp00053
Class: Metabolism > Carbohydrate metabolism
